Terpenoid biosynthesis in Fusarium duplospermum

Class: Secondary metabolite biosynthesis. Proteins placed by automatic annotation (unreviewed entries).

Other members. Genes: CEP54_009885 (A0A428PN00)
